# Protein homeostasis > proteolysis > metallopeptidase activities > aminopeptidase activities > M18-class aspartyl aminopeptidase (DAP)

Organism: Oryza alta
Source: MapMan bin assignment (PLAZA 5.0)

Genes assigned to this bin (5):
- GWHGAZTO007122
- GWHGAZTO059429
- GWHGAZTO007120
- GWHGAZTO014141
- GWHGAZTO066066

Identifier: 19.4.5.6.4
Parent bin: Protein homeostasis > proteolysis > metallopeptidase activities > aminopeptidase activities
